One subsystem of EMBL GEMs Cytophaga hutchinsonii ATCC 33406, a genome-scale metabolic model of Cytophaga hutchinsonii ATCC 33406: 12 reactions and 19 genes.
The model file names no subsystems; reactions are grouped by the subsystem or pathway that their identifiers have in BiGG, VMH, KEGG or MetaCyc, so a group may be only a fragment of its pathway.

1. Alanyl aminopeptidase (cys-gly), EC 3.4.13.18
   Cys-Gly + H2O -> L-Cysteine + Glycine  (cytosol)
   Genes: WP_011583979.1 or WP_011586825.1

2. Cysteine Desulfhydrase, EC 4.4.1.8
   L-Cysteine + H2O -> Hydrogen sulfide + Ammonium + Pyruvate  (cytosol)
   Genes: WP_011586001.1 or WP_011586820.1

3. Cysteine synthase, EC 2.5.1.65
   O-Acetyl-L-serine + Hydrogen sulfide -> Acetate + L-Cysteine + H+  (cytosol)
   Genes: WP_011584087.1

4. Cysteine desulfurase
   L-Cysteine -> L-Alanine + Sulfur  (cytosol)
   Genes: WP_011586825.1

5. Cysteine transaminase, EC 2.6.1.3
   2-Oxoglutarate + L-Cysteine <-> L-Glutamate + Mercaptopyruvate  (cytosol)
   Genes: WP_011584168.1

6. Sulfate adenyltransferase, EC 2.7.7.4
   ATP + GTP + H2O + Sulfate -> Adenosine 5'-phosphosulfate + GDP + Phosphate + Diphosphate  (cytosol)
   Genes: WP_011586525.1 or (WP_011584038.1 and WP_011584039.1)

7. Adenylyl-sulfate kinase, EC 2.7.1.25
   Adenosine 5'-phosphosulfate + ATP -> ADP + H+ + 3'-Phosphoadenylyl sulfate  (cytosol)
   Genes: WP_011584040.1 or WP_011584276.1 or (WP_011584038.1 and WP_011584039.1)

8. Phosphoadenylyl-sulfate reductase (thioredoxin), EC 1.8.4.8
   3'-Phosphoadenylyl sulfate + Reduced thioredoxin -> 2 H+ + Adenosine 3',5'-bisphosphate + Sulfite + Oxidized thioredoxin  (cytosol)
   Genes: WP_011583503.1 or WP_011584349.1 or (WP_011583503.1 and WP_011584349.1) or (WP_011584349.1 and WP_041932477.1)

9. 3',5'-bisphosphate nucleotidase, EC 3.1.3.7
   H2O + Adenosine 3',5'-bisphosphate -> AMP + Phosphate  (cytosol)
   Genes: WP_011584326.1 or WP_041932159.1

10. Serine O-acetyltransferase, EC 2.3.1.30
   Acetyl-CoA + L-Serine <-> O-Acetyl-L-serine + CoA  (cytosol)
   Genes: WP_011585200.1 or WP_011586054.1

11. O-acetyl-L-serine sulfhydrylase, EC 2.5.1.47
   O-Acetyl-L-serine + Thiosulfate -> Acetate + S-Sulfo-L-cysteine  (cytosol)
   Genes: WP_011584087.1 or WP_011586943.1

12. S-sulfo-L-cysteine sulfite lyase
   2 Reduced glutathione + S-Sulfo-L-cysteine -> L-Cysteine + Oxidized glutathione + H+ + Sulfite  (cytosol)

Subsystem: Cysteine Metabolism